D-Glutamine and D-glutamate metabolism in Candidatus Lachnocurva vaginae
Subsystem of 699240.12 (emmamglass/PATHGENN), a genome-scale metabolic model of Candidatus Lachnocurva vaginae. It holds 3 reactions and 4 genes.
The model file names no subsystems; reactions are grouped by the subsystem or pathway that their identifiers have in BiGG, VMH, KEGG or MetaCyc, so a group may be only a fragment of its pathway.
Gene identifiers with a prefix, such as lng:BSQ50_04440, appear to be sequence matches in KEGG and can belong to other species.

- L-Glutamate <=> D-Glutamate in the cytosol. Glutamate Racemase (EC 5.1.1.3), encoded by lng:BSQ50_04440 or phx:KGNDJEFE_00668.
- UDP-N-acetylmuramoyl-L-alanine + ATP + D-Glutamate => UDP-N-acetylmuramoyl-L-alanyl-D-glutamate + ADP + Phosphate + H+ in the cytosol. UDP-N-acetylmuramoyl-L-alanine:D-glutamate ligase(ADP-forming) (EC 6.3.2.9), encoded by cso:CLS_38100.
- ATP + L-Alanine + UDP-MurNAc => ADP + Phosphate + H+ + UDP-N-acetylmuramoyl-L-alanine in the cytosol. UDP-N-acetylmuramate:L-alanine ligase (ADP-forming) (EC 6.3.2.8), encoded by rix:RO1_36720.

Genes: lng:BSQ50_04440, phx:KGNDJEFE_00668, cso:CLS_38100, rix:RO1_36720